Mitochondrial fatty acid beta-oxidation in Cepphus grylle

Class: Lipid metabolism. Proteins placed by automatic annotation (unreviewed entries).

Member: long-chain-acyl-CoA dehydrogenase (EC 1.3.8.8). Genes: Acadl (CEPGRY_R08123, A0A7L3RW58)
  hexanoyl-CoA + oxidized [electron-transfer flavoprotein] + H(+) = (2E)-hexenoyl-CoA + reduced [electron-transfer flavoprotein] [RHEA:43464]
  oxidized [electron-transfer flavoprotein] + hexadecanoyl-CoA + H(+) = (2E)-hexadecenoyl-CoA + reduced [electron-transfer flavoprotein] [RHEA:43448]
  tetradecanoyl-CoA + oxidized [electron-transfer flavoprotein] + H(+) = (2E)-tetradecenoyl-CoA + reduced [electron-transfer flavoprotein] [RHEA:47316]
  dodecanoyl-CoA + oxidized [electron-transfer flavoprotein] + H(+) = (2E)-dodecenoyl-CoA + reduced [electron-transfer flavoprotein] [RHEA:47296]
  decanoyl-CoA + oxidized [electron-transfer flavoprotein] + H(+) = (2E)-decenoyl-CoA + reduced [electron-transfer flavoprotein] [RHEA:48176]
  octanoyl-CoA + oxidized [electron-transfer flavoprotein] + H(+) = (2E)-octenoyl-CoA + reduced [electron-transfer flavoprotein] [RHEA:48180]
  eicosanoyl-CoA + oxidized [electron-transfer flavoprotein] + H(+) = (2E)-eicosenoyl-CoA + reduced [electron-transfer flavoprotein] [RHEA:47236]
  a long-chain 2,3-saturated fatty acyl-CoA + oxidized [electron-transfer flavoprotein] + H(+) = a long-chain (2E)-enoyl-CoA + reduced [electron-transfer flavoprotein] [RHEA:17721]
  oxidized [electron-transfer flavoprotein] + (9Z)-octadecenoyl-CoA + H(+) = (2E,9Z)-octadecadienoyl-CoA + reduced [electron-transfer flavoprotein] [RHEA:47300]
  octadecanoyl-CoA + oxidized [electron-transfer flavoprotein] + H(+) = (2E)-octadecenoyl-CoA + reduced [electron-transfer flavoprotein] [RHEA:47240]
  (5Z)-tetradecenoyl-CoA + oxidized [electron-transfer flavoprotein] + H(+) = (2E,5Z)-tetradecadienoyl-CoA + reduced [electron-transfer flavoprotein] [RHEA:47448]
  docosanoyl-CoA + oxidized [electron-transfer flavoprotein] + H(+) = (2E)-docosenoyl-CoA + reduced [electron-transfer flavoprotein] [RHEA:47228]
  tetracosanoyl-CoA + oxidized [electron-transfer flavoprotein] + H(+) = (2E)-tetracosenoyl-CoA + reduced [electron-transfer flavoprotein] [RHEA:47232]
